D-alanine biosynthesis in Bartonella rochalimae ATCC BAA-1498

Class: Amino-acid biosynthesis. Proteins placed by automatic annotation (unreviewed entries).

Sub-pathway: D-alanine from L-alanine
Step 1 of 1: alanine racemase (EC 5.1.1.1). Genes: O99_01174 (E6YL55)
  L-alanine = D-alanine [RHEA:20249]
